One subsystem of EMBL GEMs Rhizobium arenae MIM27, a genome-scale metabolic model of Rhizobium arenae MIM27: 14 reactions and 2 genes.
The model file names no subsystems; reactions are grouped by the subsystem or pathway that their identifiers have in BiGG, VMH, KEGG or MetaCyc, so a group may be only a fragment of its pathway.

reaction | equation | compartment | EC | gene rule | PMID
DPHAPC100 | CoA + C10:0-Medium-chain length Polyhydroxyalkanoate. → (R)-Hydroxydecanoyl-CoA + Medium-chain length Polyhydroxyalkanoate growing. | cytosol | - | WP_075291529.1 | -
PHAPC100 | (R)-Hydroxydecanoyl-CoA + Medium-chain length Polyhydroxyalkanoate growing. → CoA + C10:0-Medium-chain length Polyhydroxyalkanoate. | cytosol | - | WP_075289010.1 | -
PHAPC120 | (R)-3-Hydroxydodecanoyl-CoA + Medium-chain length Polyhydroxyalkanoate growing. → CoA + C12:0-Medium-chain length Polyhydroxyalkanoate. | cytosol | - | WP_075289010.1 | -
DPHAPC120 | CoA + C12:0-Medium-chain length Polyhydroxyalkanoate. → (R)-3-Hydroxydodecanoyl-CoA + Medium-chain length Polyhydroxyalkanoate growing. | cytosol | - | WP_075291529.1 | -
PHAPC121 | (R)-Hydroxydodecanoyl-5-en-CoA + Medium-chain length Polyhydroxyalkanoate growing. → CoA + C12:1-Medium-chain length Polyhydroxyalkanoate. | cytosol | - | WP_075289010.1 | -
DPHAPC121 | CoA + C12:1-Medium-chain length Polyhydroxyalkanoate. → (R)-Hydroxydodecanoyl-5-en-CoA + Medium-chain length Polyhydroxyalkanoate growing. | cytosol | - | WP_075291529.1 | -
PHAPC140 | (R)-3-hydroxytetradecanoyl-coa + Medium-chain length Polyhydroxyalkanoate growing. → CoA + C14:0-Medium-chain length Polyhydroxyalkanoate. | cytosol | - | WP_075289010.1 | -
DPHAPC140 | CoA + C14:0-Medium-chain length Polyhydroxyalkanoate. → (R)-3-hydroxytetradecanoyl-coa + Medium-chain length Polyhydroxyalkanoate growing. | cytosol | - | WP_075291529.1 | -
PHAPC141 | (R)-3-hydroxy-cis-myristol-7-eoyl-CoA + Medium-chain length Polyhydroxyalkanoate growing. → CoA + C14:1-Medium-chain length Polyhydroxyalkanoate. | cytosol | - | WP_075289010.1 | -
DPHAPC141 | CoA + C14:1-Medium-chain length Polyhydroxyalkanoate. → (R)-3-hydroxy-cis-myristol-7-eoyl-CoA + Medium-chain length Polyhydroxyalkanoate growing. | cytosol | - | WP_075291529.1 | -
PHAPC60 | (R)-Hydroxyhexanoyl-CoA + Medium-chain length Polyhydroxyalkanoate growing. → CoA + C6:0-Medium-chain length Polyhydroxyalkanoate | cytosol | - | WP_075289010.1 | -
DPHAPC60 | CoA + C6:0-Medium-chain length Polyhydroxyalkanoate → (R)-Hydroxyhexanoyl-CoA + Medium-chain length Polyhydroxyalkanoate growing. | cytosol | - | WP_075291529.1 | -
PHAPC80 | (R)-Hydroxyoctanoyl-CoA + Medium-chain length Polyhydroxyalkanoate growing. → CoA + C8:0-Medium-chain length Polyhydroxyalkanoate. | cytosol | - | WP_075289010.1 | -
DPHAPC80 | CoA + C8:0-Medium-chain length Polyhydroxyalkanoate. → (R)-Hydroxyoctanoyl-CoA + Medium-chain length Polyhydroxyalkanoate growing. | cytosol | - | WP_075291529.1 | -

Genes: WP_075291529.1, WP_075289010.1

Subsystem: PHAs Metabolism